Adenosylcobalamin biosynthesis in Streptomyces apricus

Class: Cofactor biosynthesis. Proteins placed by automatic annotation (unreviewed entries).

Sub-pathway: cob(II)yrinate a,c-diamide from precorrin-2 (aerobic route)
Step 9 of 10: hydrogenobyrinic acid a,c-diamide synthase (glutamine-hydrolyzing) (EC 6.3.5.9). Genes: cobB (FGF04_21670, A0A5B0AR31)
  hydrogenobyrinate + 2 L-glutamine + 2 ATP + 2 H2O = hydrogenobyrinate a,c-diamide + 2 L-glutamate + 2 ADP + 2 phosphate + 2 H(+) [RHEA:12544]

Sub-pathway: adenosylcobalamin from cob(II)yrinate a,c-diamide
Step 2 of 7: corrinoid adenosyltransferase (EC 2.5.1.17). Genes: FGF04_13260 (A0A5B0AZY3)
  2 cob(II)yrinate a,c diamide + reduced [electron-transfer flavoprotein] + 2 ATP = 2 adenosylcob(III)yrinate a,c-diamide + 2 triphosphate + oxidized [electron-transfer flavoprotein] + 3 H(+) [RHEA:11528]
  2 cob(II)alamin + reduced [electron-transfer flavoprotein] + 2 ATP = 2 adenosylcob(III)alamin + 2 triphosphate + oxidized [electron-transfer flavoprotein] + 3 H(+) [RHEA:28671]
Step 5 of 7: adenosylcobinamide-phosphate guanylyltransferase (EC 2.7.7.62); adenosylcobinamide kinase (EC 2.7.1.156). Genes: FGF04_23685 (A0A5B0APD1)
  adenosylcob(III)inamide phosphate + GTP + H(+) = adenosylcob(III)inamide-GDP + diphosphate [RHEA:22712]
  adenosylcob(III)inamide + ATP = adenosylcob(III)inamide phosphate + ADP + H(+) [RHEA:15769]
  adenosylcob(III)inamide + GTP = adenosylcob(III)inamide phosphate + GDP + H(+) [RHEA:15765]
Step 7 of 7: adenosylcobinamide-GDP ribazoletransferase (EC 2.7.8.26). Genes: FGF04_39765 (A0A5A9YWK0)
  alpha-ribazole 5'-phosphate + adenosylcob(III)inamide-GDP = adenosylcob(III)alamin 5'-phosphate + GMP + H(+) [RHEA:23560]
  alpha-ribazole + adenosylcob(III)inamide-GDP = adenosylcob(III)alamin + GMP + H(+) [RHEA:16049]

Not placed at a step:
Other members. Genes: FGF04_35195 (A0A5A9ZZD3), FGF04_35200 (A0A5B0A022), cobI (FGF04_21675, A0A5B0AND5), cobQ (FGF04_21650, A0A5B0ANH0), cobD (FGF04_21645, A0A5B0APC5), cobJ (FGF04_21695, A0A5B0AQG9), cbiE (FGF04_21690, A0A5B0AQR7), cbiE (FGF04_08545, A0A5B0BFR7), cbiM (FGF04_05055, A0A5B0BGS6), cbiN (FGF04_05050, A0A5B0BGT7)
